One subsystem of Chlorella Ohadii GEM (fayazsoleymani/c_ohadii_GEM), a genome-scale metabolic model of Chlorella ohadii: 4 reactions and 4 genes.

1. [acp] S-malonyltransferase;malonyl CoA-acyl carrier protein transacylase;malonyl CoA-acyl carrier protein transacylase, mitochondrial;[acyl-carrier protein] S-malonyltransferase;malonyl-CoA:ACP transacylase;[acyl-carrier-protein] S-malonyltransferase
   Acyl-carrier protein + malonyl-CoA → CoA + Malonyl-[acyl-carrier protein]  (cytoplasm)
   Genes: KAI7846366.1

2. acetyl-CoA carboxylase;biotin carboxylase;acetyl/propionyl-coa carboxylase alpha chain;acetyl-CoA carboxyltransferase;acetyl CoA carboxytransferase;acetyl-CoA carboxytransferase, EC 2.1.3.15
   carboxybiotin-L-lysine-in-BCCP-dimers + acetyl-CoA → biotin-L-lysine-in-BCCP-dimers + malonyl-CoA  (chloroplast)
   Genes: KAI7838526.1

3. beta-ketoacyl-[acp] synthase;acetoacyl-[acp] synthase;beta-ketoacyl-ACP synthase;beta-ketoacyl-[acyl-carrier-protein] synthase, EC 2.3.1.180
   H+ + acetyl-CoA + Malonyl-[acyl-carrier protein] → CO2 + Acetoacetyl-ACPs + CoA  (extracellular)
   Genes: KAI7838752.1

4. [acp] S-malonyltransferase;malonyl CoA-acyl carrier protein transacylase;malonyl CoA-acyl carrier protein transacylase, mitochondrial;[acyl-carrier protein] S-malonyltransferase;malonyl-CoA:ACP transacylase;[acyl-carrier-protein] S-malonyltransferase_mitochondrion
   malonyl-CoA + Acyl-carrier protein → CoA + Malonyl-[acyl-carrier protein]  (mitochondrion)
   Genes: KAI7843773.1

Genes: KAI7846366.1, KAI7838526.1, KAI7838752.1, KAI7843773.1

Subsystem: fatty acid biosynthesis initiation (bacteria and plants)